Protein homeostasis > ubiquitin-proteasome system > ubiquitin-fold protein deconjugation > ubiquitin deconjugation > OTU deubiquitinase activities > deubiquitinase (OTU6-12)
Cucumis sativus L., MapMan bin assignment (PLAZA 5.0)

Identifier: 19.2.3.1.2.5
Parent bin: Protein homeostasis > ubiquitin-proteasome system > ubiquitin-fold protein deconjugation > ubiquitin deconjugation > OTU deubiquitinase activities

Genes assigned to this bin (8):
CsaV3_4G032270, CsaV3_6G043380, CsaV3_3G035880, CsaV3_5G036120, CsaV3_6G014120, CsaV3_3G020100, CsaV3_6G039810, CsaV3_1G015050
